Organism: Homo sapiens
Evidence: text mining, prediction, high-throughput screens or automatic expansion of pathway diagrams; not curated as such by hand

Text-mined or predicted regulation:
- Transcription factors without a cited paper, each regulates transcription of [this gene product]: BCL11A, BCL3, BCLAF1, CHD2, E2F6, EBF1, EP300, ETS1, GABPA, IRF4, JUND, MAX, MEF2A, NANOG, NFKB1, PAX5, PBX3, POU2F2, RAD21, RXRA, SIN3A, SMC3, SP1, SRF, STAT3, TBP, TCF12, USF2, WRNIP1, ZBTB33, ZEB1 [ENCODE-distal]; CEBPA, FOXA1, GATA2, GATA3, HNF4A, PRDM14, TP53, ZNF263 [PAZAR, DoRothEA confidence D]; CTCF, EGR1 [ENCODE-distal, PAZAR, DoRothEA confidence D]; SPI1 [ENCODE-distal, ENCODE-proximal]

Target: CEACAM21
Identifier: Q3KPI0
Protein name: Cell adhesion molecule CEACAM21